Pentose and glucuronate interconversion in Bombilactobacillus bombi

Class: Carbohydrate metabolism. Proteins placed by automatic annotation (unreviewed entries).

Member: glucuronate isomerase (EC 5.3.1.12). Genes: uxaC (DS831_02120, A0A3R6YU42)
  D-glucuronate = D-fructuronate [RHEA:13049]
  aldehydo-D-galacturonate = keto-D-tagaturonate [RHEA:27702]
Member: mannonate dehydratase (EC 4.2.1.8). Genes: uxuA (DS831_02125, A0A417ZJU6)
  D-mannonate = 2-dehydro-3-deoxy-D-gluconate + H2O [RHEA:20097]
